# Cellular respiration > oxidative phosphorylation > ATP synthase complex > membrane MF0 subcomplex > subunit A6L

Organism: Olea europaea
Source: MapMan bin assignment (PLAZA 5.0)

Genes assigned to this bin (1):
- Oeu018666.1

Identifier: 2.4.6.1.6
Parent bin: Cellular respiration > oxidative phosphorylation > ATP synthase complex > membrane MF0 subcomplex
